Minicystis-rosea (paromita98/RECONSTRUCTION-OF-GENOME-SCALE-METABOLIC-MODEL): oleate biosynthesis II (animals and fungi)
Organism: Minicystis rosea
15 reactions and 4 genes.

- H2O + Palmitoyl-CoA => H+ + CoA + Palmitate in the cytosol. Palmitoyl-CoA hydrolase (EC 3.1.2.2), no gene assigned.
- 2 H+ + O2 + strcoa + 2 Ferrocytochrome b5 => 2 H2O + Oleoyl-CoA + 2 Ferricytochrome b5 in the cytosol. MGDG specific palmitate delta-7 desaturase  [SP:A8J015_CHLRE] (EC 1.14.19.1), encoded by NZ_CP016211_1_12630761_12631453 or NZ_CP016211_1_12665588_12664677 or NZ_CP016211_1_735998_735138 or NZ_CP016211_1_9236601_9237389.
- H2O + Oleoyl-CoA => H+ + CoA + Oleate in the cytosol. Oleoyl-CoA hydrolase (EC 3.1.2.2), no gene assigned.
- H2O + Decanoyl-CoA => H+ + CoA + Decanoate in the cytosol. decanoyl-CoA hydrolase (EC 3.1.2.2), no gene assigned.
- H2O + Lauroyl-CoA => H+ + CoA + ddca in the cytosol. lauroyl-CoA hydrolase (EC 3.1.2.2), no gene assigned.
- H2O + Myristoyl-CoA => H+ + CoA + Myristic acid in the cytosol. myristoyl-CoA hydrolase (EC 3.1.2.2), no gene assigned.
- H2O + strcoa => H+ + CoA + ocdca in the cytosol. Stearoyl-CoA hydrolase (EC 3.1.2.2), no gene assigned.
- H2O + Icosanoyl-CoA => 2 H+ + CoA + Arachidic acid in the cytosol. Icosanoyl-CoA hydrolase (EC 3.1.2.2), no gene assigned.
- H2O + Linoleoyl-CoA => 2 H+ + CoA + Linoleate in the cytosol. Linoleoyl-CoA hydrolase (EC 3.1.2.2), no gene assigned.
- H2O + alpha-Linolenoyl-CoA => 2 H+ + CoA + Linolenate in the cytosol. rxn11713 (EC 3.1.2.2), no gene assigned.
- H2O + (5Z,8Z,11Z,14Z,17Z)-Icosapentaenoyl-CoA => 2 H+ + CoA + Eicosapentaenoic acid in the cytosol. rxn11714 (EC 3.1.2.2), no gene assigned.
- H2O + (4Z,7Z,10Z,13Z,16Z,19Z)-Docosahexaenoyl-CoA => 2 H+ + CoA + Docosahexaenoic acid in the cytosol. rxn11715 (EC 3.1.2.2), no gene assigned.
- H2O + gamma-Linolenoyl-CoA => 2 H+ + CoA + Gamolenic acid in the cytosol. rxn11716 (EC 3.1.2.2), no gene assigned.
- H2O + 8,11,14-Icosatrienoyl-CoA => 2 H+ + CoA + 8,11,14-Icosatrienoate in the cytosol. rxn11717 (EC 3.1.2.2), no gene assigned.
- H2O + Arachidonyl-CoA => 2 H+ + CoA + Arachidonate in the cytosol. rxn11718 (EC 3.1.2.2), no gene assigned.

Genes: NZ_CP016211_1_12630761_12631453, NZ_CP016211_1_12665588_12664677, NZ_CP016211_1_735998_735138, NZ_CP016211_1_9236601_9237389